Biotin-Carboxyl Carrier Protein Assembly (SMP0361726)

Organism: Pseudoflavonifractor capillosus ATCC 29799
Category: Metabolite Pathway / Metabolic
Propagated by homology from SMP0002079

Description:
The assembly of a biotin-carboxyl carrier protein starts with a biotin carboxyl carrier protein monomer interacting with an ATP, and a biotin through a biotin -acetyl-coa-carboxylase ligase resulting in the release of a hydrogen ion, an AMP, a diphosphate and a biotynylated BCCP monomer. The latter compound reacts spontaneously to create a biotinylated BCCP dimer. This compound in turn reacts with a hydrogen carbonate and an ATP driven biotin carboxylase resulting in the release of ADP, a hydrogen Ion , a phosphate and a carboxylated biotinylated BCCP dimer. This complex can be degraded by reacting with water, an acetyl0CoA, and an ATP driven acetyl-CoA carboxyltransferase resulting in the release of a hydrogen ion, a phosphate, an ADP, a malonyl-CoA and a biotynylated BCCP dimer

Proteins:
Acetyl-coenzyme A carboxylase carboxyl transferase subunit alpha; Acetyl-coenzyme A carboxylase carboxyl transferase subunit beta; Pyruvate carboxylase; Biotin carboxyl carrier protein of acetyl-CoA carboxylase

Genes in the diagram:
birA, accA, accD, pyc, accB

Compounds and other labels in the diagram:
a biotinylated [BCCP dimer]; Acetyl-CoA; Adenosine diphosphate; Adenosine monophosphate; Adenosine triphosphate; Biotin; Biotin-Carboxyl Carrying Protein; Biotinylated [BCCP monomer]; carboxylated-biotinylated [BCCP dimer]; Hydrogen carbonate; Hydrogen Ion; Malonyl-CoA; Phosphate; Pyrophosphate; Water

Reactions among these elements:
1. Adenosine triphosphate + Biotin + Biotin-Carboxyl Carrying Protein => Hydrogen Ion + Adenosine monophosphate + Pyrophosphate + Biotinylated [BCCP monomer]; catalysed by biotin-[acetyl-CoA carboxylase] synthetase
2. Biotinylated [BCCP monomer] => a biotinylated [BCCP dimer]